EMBL GEMs Alysiella crassa DSM 2578: Glutamate metabolism
Organism: Alysiella crassa DSM 2578
3 reactions and 2 genes.
The model file names no subsystems; reactions are grouped by the subsystem or pathway that their identifiers have in BiGG, VMH, KEGG or MetaCyc, so a group may be only a fragment of its pathway.

reaction | equation | compartment | EC | gene rule | PMID
GLNS: Glutamine synthetase | ATP + L-Glutamate + Ammonium => ADP + L-Glutamine + H+ + Phosphate | cytosol | 6.3.1.2 | WP_034291988.1 | -
GLUDxi: Glutamate dehydrogenase  NAD | L-Glutamate + H2O + NAD+ => 2-Oxoglutarate + H+ + NADH + Ammonium | cytosol | 1.4.1.4 | WP_034292074.1 | -
GLUDy: Glutamate dehydrogenase (NADP) | L-Glutamate + H2O + NADP+ <=> 2-Oxoglutarate + H+ + NADPH + Ammonium | cytosol | 1.4.1.4 | WP_034292074.1 | -

Genes: WP_034291988.1, WP_034292074.1